A KEGG organism pathway
Organism: Clostridium argentinense (Prokaryotes > Bacteria > Clostridia > Clostridium)
The steps and any description are KEGG's general ones. This genome's genes are matched to them by orthology.

Reactions:
  Hexanoyl-CoA => trans-Hex-2-enoyl-CoA. Hexanoyl-CoA + FAD <=> trans-Hex-2-enoyl-CoA + FADH2 (R04751, EC 1.3.8.1). Catalysed by butyryl-CoA dehydrogenase: RSJ17_19860.
  3-Oxohexanoyl-CoA <=> Butanoyl-CoA + Acetyl-CoA. Acetyl-CoA + Butanoyl-CoA <=> CoA + 3-Oxohexanoyl-CoA (R01177, EC 2.3.1.9). Catalysed by acetyl-CoA C-acetyltransferase: RSJ17_07515.
  Butanoyl-CoA => Crotonoyl-CoA. Butanoyl-CoA + FAD <=> FADH2 + Crotonoyl-CoA (R01175, EC 1.3.8.1). Catalysed by butyryl-CoA dehydrogenase: RSJ17_19860.
  Acetoacetyl-CoA <=> Acetyl-CoA. 2 Acetyl-CoA <=> CoA + Acetoacetyl-CoA (R00238, EC 2.3.1.9). Catalysed by acetyl-CoA C-acetyltransferase: RSJ17_07515.
  Primary alcohol <=> Aldehyde. Primary alcohol + NAD+ <=> Aldehyde + NADH + H+ (R00623, EC 1.1.1.1). Catalysed by S-(hydroxymethyl)glutathione dehydrogenase / alcohol dehydrogenase: RSJ17_17045; acetaldehyde dehydrogenase / alcohol dehydrogenase: RSJ17_04940.
  Aldehyde <=> Fatty acid. Aldehyde + NAD+ + H2O <=> Fatty acid + NADH + H+ (R00631, EC 1.2.1.3). Catalysed by aldehyde dehydrogenase (NAD+): RSJ17_03050.

The pathway described above: Fatty acid degradation - Clostridium argentinense
KEGG pathway carg00071
Class: Metabolism > Lipid metabolism
